# Protein biosynthesis > organelle machinery > plastidial ribosome > small ribosomal subunit proteome > component psRPS20

Organism: Daucus carota
Source: MapMan bin assignment (PLAZA 5.0)

Genes assigned to this bin (1):
- DCAR_019570

Identifier: 17.7.2.2.20
Parent bin: Protein biosynthesis > organelle machinery > plastidial ribosome > small ribosomal subunit proteome
